Organism: Saccharum spontaneum
Source: MapMan bin assignment (PLAZA 5.0)

Subgroup 1 (3):
Sspon.07G0001290-1A, Sspon.07G0001290-3C, Sspon.07G0037270-1D

Trans-long-chain prenyl (5):
Sspon.06G0009680-1A, Sspon.08G0003680-1A, Sspon.08G0003680-3C, Sspon.08G0003680-2B, Sspon.06G0009670-2D

MapMan bin: Coenzyme metabolism > prenylquinone biosynthesis > solanesyl diphosphate synthase activities
Identifier: 7.8.2
Parent bin: Coenzyme metabolism > prenylquinone biosynthesis
Child terms with annotated genes: Coenzyme metabolism > prenylquinone biosynthesis > solanesyl diphosphate synthase activities > solanesyl diphosphate synthase (SPS1/2) (3); Coenzyme metabolism > prenylquinone biosynthesis > solanesyl diphosphate synthase activities > trans-long-chain prenyl diphosphate synthase (PPPS) (5)
